L-serine biosynthesis in Trichoderma arundinaceum

Class: Amino-acid biosynthesis. Proteins placed by automatic annotation (unreviewed entries).

Sub-pathway: L-serine from 3-phospho-D-glycerate
Step 1 of 3: phosphoglycerate dehydrogenase (EC 1.1.1.95). Genes: TARUN_6449 (A0A395NIQ3)
  (2R)-3-phosphoglycerate + NAD(+) = 3-phosphooxypyruvate + NADH + H(+) [RHEA:12641]
Step 2 of 3: phosphoserine transaminase (EC 2.6.1.52). Genes: TARUN_9706 (A0A395N9R8)
  O-phospho-L-serine + 2-oxoglutarate = 3-phosphooxypyruvate + L-glutamate [RHEA:14329]
  4-(phosphooxy)-L-threonine + 2-oxoglutarate = (R)-3-hydroxy-2-oxo-4-phosphooxybutanoate + L-glutamate [RHEA:16573]

Not placed at a step:
Other members. Genes: TARUN_10126 (A0A395N7M6)
